A KEGG organism pathway
Organism: Corynebacterium suedekumii (Prokaryotes > Bacteria > Actinomycetota > Corynebacterium)
Projected from a reference pathway through KEGG orthologs, so not all of it need apply to this organism.
Only part of this genome's gene assignments is listed here.

Interactions and regulation (reference wiring, genes placed by orthology)
  ptsP activates QP029_12070 [ptsH] by phosphorylation.
  QP029_12070 [ptsH] activates QP029_05750 [bglF]/QP029_10360 [bglF] by phosphorylation.
  QP029_05750 [bglF]/QP029_10360 [bglF] is linked to Arbutin 6-phosphate/Salicin 6-phosphate (relation type not given).
  Arbutin/Salicin is linked to QP029_05750 [bglF]/QP029_10360 [bglF] (relation type not given).

Genes
  QP029_05750: glucose PTS transporter subunit IIA [K02757; EC 2.7.1.-]
  QP029_10360: glucose PTS transporter subunit IIA [K02757; EC 2.7.1.-]
  QP029_12070: HPr family phosphocarrier protein [K02784]
  ptsP (QP029_12055): phosphoenolpyruvate--protein phosphotransferase [K08483; EC 2.7.3.9]

This pathway is Phosphotransferase system (PTS) - Corynebacterium suedekumii.
KEGG pathway csue02060
Class: Environmental Information Processing > Membrane transport
